Endocytosis - Alternaria dauci
KEGG pathway adac04144
Organism: Alternaria dauci (Eukaryotes > Fungi > Ascomycetes > Dothideomycetes)
Projected from a reference pathway through KEGG orthologs, so not all of it need apply to this organism.
Class: Cellular Processes > Transport and catabolism

[Interactions and regulation (reference wiring, genes placed by orthology)]
* ACET3X_007968 binds ACET3X_000699.
* ACET3X_001208 binds ACET3X_000699 and ACET3X_002410.

[Genes]
* ACET3X_000870 (96081192): 1-phosphatidylinositol-4-phosphate 5-kinase [K00889; EC 2.7.1.68]
* ACET3X_002415 (96082737): phospholipase D1/2 [K01115; EC 3.1.4.4]
* ACET3X_005820 (96086142): phospholipase D1/2 [K01115; EC 3.1.4.4]
* ACET3X_009386 (96089708): phospholipase D1/2 [K01115; EC 3.1.4.4]
* ACET3X_001955 (96082277): heat shock 70kDa protein 1/6/8 [K03283]
* ACET3X_006450 (96086772): heat shock 70kDa protein 1/6/8 [K03283]
* ACET3X_005185 (96085507): cell division control protein 42 [K04393]
* ACET3X_003871 (96084193): Ras homolog gene family, member A [K04513]
* ACET3X_008311 (96088633): clathrin heavy chain [K04646]
* ACET3X_003807 (96084129): actin related protein 2/3 complex, subunit 5 [K05754]
* ACET3X_009204 (96089526): actin related protein 2/3 complex, subunit 4 [K05755]
* ACET3X_008765 (96089087): actin related protein 2/3 complex, subunit 3 [K05756]
* ACET3X_008339 (96088661): actin related protein 2/3 complex, subunit 1A/1B [K05757]
* ACET3X_006551 (96086873): actin related protein 2/3 complex, subunit 2 [K05758]
* ACET3X_004723 (96085045): Ras-related protein Rab-5B [K07888]
* ACET3X_004273 (96084595): Ras-related protein Rab-7A [K07897; EC 3.6.5.2]
* ACET3X_001222 (96081544): Ras-related protein Rab-8A [K07901]
* ACET3X_005922 (96086244): Ras-related protein Rab-11A [K07904]
* ACET3X_009721 (96090043): ADP-ribosylation factor 1/2 [K07937]
* ACET3X_002395 (96082717): ADP-ribosylation factor 6 [K07941]
* ACET3X_001647 (96081969): F-actin-capping protein subunit alpha [K10364]
* ACET3X_006560 (96086882): F-actin-capping protein subunit beta [K10365]
* ACET3X_007945 (96088267): kinesin family member 5 (plus-end-directed kinesin ATPase) [K10396; EC 5.6.1.3]
* ACET3X_004013 (96084335): E3 ubiquitin-protein ligase NEDD4 [K10591; EC 2.3.2.26]
* ACET3X_000125 (96080447): AP-2 complex subunit alpha [K11824]
* ACET3X_000361 (96080683): AP-2 complex subunit beta-1 [K11825]
* ACET3X_008300 (96088622): AP-2 complex subunit mu-1 [K11826]
* ACET3X_007489 (96087811): AP-2 complex subunit sigma-1 [K11827]
* ACET3X_001495 (96081817): ubiquitin carboxyl-terminal hydrolase 8 [K11839; EC 3.4.19.12]
* ACET3X_000525 (96080847): STAM-binding protein [K11866; EC 3.4.19.12]
* ACET3X_001494 (96081816): hepatocyte growth factor-regulated tyrosine kinase substrate [K12182]
* ACET3X_003456 (96083778): ESCRT-I complex subunit TSG101 [K12183]
* ACET3X_006728 (96087050): ESCRT-I complex subunit VPS28 [K12184]
* ACET3X_000953 (96081275): ESCRT-II complex subunit VPS22 [K12188]
* ACET3X_009700 (96090022): ESCRT-II complex subunit VPS25 [K12189]
* ACET3X_000743 (96081065): ESCRT-II complex subunit VPS36 [K12190]
* ACET3X_002410 (96082732): charged multivesicular body protein 2A [K12191]
* ACET3X_009923 (96090245): charged multivesicular body protein 3 [K12193]
* ACET3X_002834 (96083156): charged multivesicular body protein 6 [K12195]
* ACET3X_000699 (96081021): vacuolar protein-sorting-associated protein 4 [K12196]
* ACET3X_001208 (96081530): charged multivesicular body protein 1 [K12197]
* ACET3X_007968 (96088290): charged multivesicular body protein 5 [K12198]
* ACET3X_004091 (96084413): programmed cell death 6-interacting protein [K12200]
* ACET3X_002081 (96082403): epsin [K12471]
* ACET3X_002190 (96082512): epsin [K12471]
* ACET3X_006052 (96086374): epidermal growth factor receptor substrate 15 [K12472]
* ACET3X_006203 (96086525): rabenosyn-5 [K12481]
* ACET3X_001871 (96082193): stromal membrane-associated protein [K12486]
* ACET3X_007997 (96088319): Arf-GAP with SH3 domain, ANK repeat and PH domain-containing protein [K12488]
* ACET3X_004940 (96085262): ADP-ribosylation factor GTPase-activating protein 1 [K12492]
* ACET3X_001180 (96081502): ADP-ribosylation factor GTPase-activating protein 2/3 [K12493]
* ACET3X_003458 (96083780): amphiphysin [K12562]
* ACET3X_002626 (96082948): charged multivesicular body protein 7 [K15053]
* ACET3X_002374 (96082696): actin-related protein 2 [K17260]
* ACET3X_005557 (96085879): sorting nexin-3/12 [K17918]
* ACET3X_006409 (96086731): sorting nexin-4 [K17919]
* ACET3X_005815 (96086137): brefeldin A-inhibited guanine nucleotide-exchange protein [K18442]
* ACET3X_002608 (96082930): Golgi-specific brefeldin A-resistance guanine nucleotide exchange factor 1 [K18443]
* ACET3X_009548 (96089870): vacuolar protein sorting-associated protein 26A/B [K18466]
* ACET3X_004111 (96084433): vacuolar protein sorting-associated protein 29 [K18467]
* ACET3X_000602 (96080924): vacuolar protein sorting-associated protein 35 [K18468]
* ACET3X_009939 (96090261): actin-related protein 3 [K18584]
* ACET3X_007116 (96087438): spartin [K19366]
* ACET3X_003418 (96083740): vacuolar protein sorting-associated protein IST1 [K19476]
* ACET3X_009326 (96089648): neural Wiskott-Aldrich syndrome protein [K23612]
